L-threonine degradation via propanoate pathway in Anaerotalea alkaliphila

Class: Amino-acid degradation. Proteins placed by automatic annotation (unreviewed entries).

Sub-pathway: propanoate from L-threonine
Step 1 of 4: threonine ammonia-lyase (EC 4.3.1.19). Genes: GXN74_10505 (A0A7X5HX89)
  L-threonine = 2-oxobutanoate + NH4(+) [RHEA:22108]
